L-proline degradation into L-glutamate in Tenebrionibacter intestinalis

Class: Amino-acid degradation. Proteins placed by automatic annotation (unreviewed entries).

Sub-pathway: L-glutamate from L-proline
Step 2 of 2: L-glutamate gamma-semialdehyde dehydrogenase (EC 1.2.1.88); proline dehydrogenase (EC 1.5.5.2). Genes: putA (JJB97_15325, A0A8K0V7W0)
  L-glutamate 5-semialdehyde + NAD(+) + H2O = L-glutamate + NADH + 2 H(+) [RHEA:30235]
  L-proline + a quinone = (S)-1-pyrroline-5-carboxylate + a quinol + H(+) [RHEA:23784]
